One subsystem of EMBL GEMs Acholeplasma oculi, a genome-scale metabolic model of Acholeplasma oculi: 44 reactions and 9 genes.
The model file names no subsystems; reactions are grouped by the subsystem or pathway that their identifiers have in BiGG, VMH, KEGG or MetaCyc, so a group may be only a fragment of its pathway.

1. 2-Acyl-sn-glycero-3-phosphatidate (n-C12:0) transporter via facilitated diffusion (periplasm)
   2-dodecanoyl-sn-glycerol 3-phosphate [periplasm] → 2-dodecanoyl-sn-glycerol 3-phosphate [cytosol]

2. 2-Acyl-sn-glycero-3-phosphatidate (n-C16:0) transporter via facilitated diffusion (periplasm)
   2-hexadecanoyl-sn-glycerol 3-phosphate [periplasm] → 2-hexadecanoyl-sn-glycerol 3-phosphate [cytosol]

3. 2-Acyl-sn-glycero-3-phosphatidate (n-C16:1) transporter via facilitated diffusion (periplasm)
   2-hexadec-9-enoyl-sn-glycerol 3-phosphate [periplasm] → 2-hexadec-9-enoyl-sn-glycerol 3-phosphate [cytosol]

4. 2-Acyl-sn-glycero-3-phosphatidate (n-C18:1) transporter via facilitated diffusion (periplasm)
   2-octadec-11-enoyl-sn-glycerol 3-phosphate [periplasm] → 2-octadec-11-enoyl-sn-glycerol 3-phosphate [cytosol]

5. 2-Acyl-sn-glycero-3-phosphoethanolamine (n-C12:0) transporter via facilitated diffusion (periplasm)
   2-Acyl-sn-glycero-3-phosphoethanolamine (n-C12:0) [periplasm] → 2-Acyl-sn-glycero-3-phosphoethanolamine (n-C12:0) [cytosol]

6. 2-Acyl-sn-glycero-3-phosphoethanolamine (n-C14:0) transporter via facilitated diffusion (periplasm)
   2-Acyl-sn-glycero-3-phosphoethanolamine (n-C14:0) [periplasm] → 2-Acyl-sn-glycero-3-phosphoethanolamine (n-C14:0) [cytosol]

7. 2-Acyl-sn-glycero-3-phosphoethanolamine (n-C14:1) transporter via facilitated diffusion (periplasm)
   2-Acyl-sn-glycero-3-phosphoethanolamine (n-C14:1) [periplasm] → 2-Acyl-sn-glycero-3-phosphoethanolamine (n-C14:1) [cytosol]

8. 2-Acyl-sn-glycero-3-phosphoethanolamine (n-C16:0) transporter via facilitated diffusion (periplasm)
   2-Acyl-sn-glycero-3-phosphoethanolamine (n-C16:0) [periplasm] → 2-Acyl-sn-glycero-3-phosphoethanolamine (n-C16:0) [cytosol]

9. 2-Acyl-sn-glycero-3-phosphoethanolamine (n-C16:1) transporter via facilitated diffusion (periplasm)
   2-Acyl-sn-glycero-3-phosphoethanolamine (n-C16:1) [periplasm] → 2-Acyl-sn-glycero-3-phosphoethanolamine (n-C16:1) [cytosol]

10. 2-Acyl-sn-glycero-3-phosphoethanolamine (n-C18:1) transporter via facilitated diffusion (periplasm)
   2-Acyl-sn-glycero-3-phosphoethanolamine (n-C18:1) [periplasm] → 2-Acyl-sn-glycero-3-phosphoethanolamine (n-C18:1) [cytosol]

11. 2-Acyl-sn-glycero-3-phosphoglycerol (n-C14:0) transporter via facilitated diffusion (periplasm)
   2-Acyl-sn-glycero-3-phosphoglycerol (n-C14:0) [periplasm] → 2-Acyl-sn-glycero-3-phosphoglycerol (n-C14:0) [cytosol]

12. 2-Acyl-sn-glycero-3-phosphoglycerol (n-C18:0) transporter via facilitated diffusion (periplasm)
   2-Acyl-sn-glycero-3-phosphoglycerol (n-C18:0) [periplasm] → 2-Acyl-sn-glycero-3-phosphoglycerol (n-C18:0) [cytosol]

13. 2-Acyl-sn-glycero-3-phosphoglycerol (n-C18:1) transporter via facilitated diffusion (periplasm)
   2-Acyl-sn-glycero-3-phosphoglycerol (n-C18:1) [periplasm] → 2-Acyl-sn-glycero-3-phosphoglycerol (n-C18:1) [cytosol]

14. Adenine transport via proton symport (reversible) (periplasm)
   Adenine [periplasm] + H+ [periplasm] ⇌ Adenine [cytosol] + H+ [cytosol]
   Genes: WP_079560738.1

15. Aminoimidazole riboside facilitated transport periplasm
   Aminoimidazole-riboside [periplasm] ⇌ Aminoimidazole-riboside [cytosol]

16. D-alanyl-D-alanine (DalaDala) transport via ABC system (periplasm)
   ATP [cytosol] + H2O [cytosol] + D-Alanyl-D-alanine [periplasm] → ADP [cytosol] + D-Alanyl-D-alanine [cytosol] + H+ [cytosol] + Phosphate [cytosol]

17. L-aspartate transport in via proton symport (periplasm)
   L-Aspartate [periplasm] + H+ [periplasm] → L-Aspartate [cytosol] + H+ [cytosol]
   Genes: WP_079560575.1

18. Calcium transport via ABC system (periplasm), EC 3.6.3.8
   ATP [cytosol] + H2O [cytosol] + Calcium [periplasm] → ADP [cytosol] + Calcium [cytosol] + H+ [cytosol] + Phosphate [cytosol]

19. Cellobiose transport via PEPPyr PTS
   Phosphoenolpyruvate [cytosol] + Cellobiose [extracellular space] → Pyruvate [cytosol] + 6pgg c [cytosol]

20. D-arabinose transport via proton antiport (periplasm)
   H+ [periplasm] + D Arabinose [cytosol] → H+ [cytosol] + D Arabinose [periplasm]
   Genes: WP_045749255.1

21. Iron (II) transport via ABC system (GTP) (periplasm)
   GTP [cytosol] + H2O [cytosol] + Fe2+ [periplasm] → Fe2+ [cytosol] + GDP [cytosol] + H+ [cytosol] + Phosphate [cytosol]
   Genes: WP_045749135.1

22. Iron (III) transport via ABC system (GTP) (periplasm)
   GTP [cytosol] + H2O [cytosol] + Fe3+ [periplasm] → Fe3+ [cytosol] + GDP [cytosol] + H+ [cytosol] + Phosphate [cytosol]
   Genes: WP_045749135.1

23. L-glutamate transport via ABC system (periplasm), EC 3.6.3.21
   ATP [cytosol] + H2O [cytosol] + L-Glutamate [periplasm] → ADP [cytosol] + L-Glutamate [cytosol] + H+ [cytosol] + Phosphate [cytosol]

24. L-glutamate transport via proton symport, reversible (periplasm)
   L-Glutamate [periplasm] + H+ [periplasm] ⇌ L-Glutamate [cytosol] + H+ [cytosol]
   Genes: WP_079560575.1

25. Glycerol transport via channel (periplasm)
   Glycerol [cytosol] ⇌ Glycerol [periplasm]
   Genes: none (spontaneous)

26. H2O transport via diffusion (periplasm)
   H2O [periplasm] ⇌ H2O [cytosol]
   Genes: WP_045748957.1 (can also be spontaneous)

27. Phosphatidate transport via ABC system (n-C16:0, periplasm)
   ATP [cytosol] + H2O [cytosol] + 1,2-dihexadecanoyl-sn-glycerol 3-phosphate [cytosol] → ADP [cytosol] + H+ [cytosol] + Phosphate [cytosol] + 1,2-dihexadecanoyl-sn-glycerol 3-phosphate [periplasm]
   Genes: WP_045749140.1

28. Phosphatidate transport via ABC system (n-C16:1, periplasm)
   ATP [cytosol] + H2O [cytosol] + 1,2-dihexadec-9-enoyl-sn-glycerol 3-phosphate [cytosol] → ADP [cytosol] + H+ [cytosol] + Phosphate [cytosol] + 1,2-dihexadec-9-enoyl-sn-glycerol 3-phosphate [periplasm]
   Genes: WP_045749140.1

29. Phosphatidate transport via ABC system (n-C18:1, periplasm)
   ATP [cytosol] + H2O [cytosol] + 1,2-dioctadec-11-enoyl-sn-glycerol 3-phosphate [cytosol] → ADP [cytosol] + H+ [cytosol] + Phosphate [cytosol] + 1,2-dioctadec-11-enoyl-sn-glycerol 3-phosphate [periplasm]
   Genes: WP_045749140.1

30. Phosphatidylethanolamine transport via ABC system (n-C12:0, periplasm)
   ATP [cytosol] + H2O [cytosol] + Phosphatidylethanolamine (didodecanoyl, n-C12:0) [cytosol] → ADP [cytosol] + H+ [cytosol] + Phosphate [cytosol] + Phosphatidylethanolamine (didodecanoyl, n-C12:0) [periplasm]
   Genes: WP_045749140.1 or WP_045749487.1

31. Phosphatidylethanolamine transport via ABC system (n-C14:0, periplasm)
   ATP [cytosol] + H2O [cytosol] + Phosphatidylethanolamine (ditetradecanoyl, n-C14:0) [cytosol] → ADP [cytosol] + H+ [cytosol] + Phosphate [cytosol] + Phosphatidylethanolamine (ditetradecanoyl, n-C14:0) [periplasm]
   Genes: WP_045749140.1

32. Phosphatidylethanolamine transport via ABC system (n-C14:1, periplasm)
   ATP [cytosol] + H2O [cytosol] + Phosphatidylethanolamine (ditetradec-7-enoyl, n-C14:1) [cytosol] → ADP [cytosol] + H+ [cytosol] + Phosphate [cytosol] + Phosphatidylethanolamine (ditetradec-7-enoyl, n-C14:1) [periplasm]
   Genes: WP_045749140.1

33. Phosphatidylethanolamine transport via ABC system (n-C16:0, periplasm)
   ATP [cytosol] + H2O [cytosol] + Phosphatidylethanolamine (dihexadecanoyl, n-C16:0) [cytosol] → ADP [cytosol] + H+ [cytosol] + Phosphate [cytosol] + Phosphatidylethanolamine (dihexadecanoyl, n-C16:0) [periplasm]
   Genes: WP_045749140.1 or WP_045749487.1

34. Phosphatidylethanolamine transport via ABC system (n-C16:1, periplasm)
   ATP [cytosol] + H2O [cytosol] + Phosphatidylethanolamine (dihexadec-9enoyl, n-C16:1) [cytosol] → ADP [cytosol] + H+ [cytosol] + Phosphate [cytosol] + Phosphatidylethanolamine (dihexadec-9enoyl, n-C16:1) [periplasm]
   Genes: WP_045749140.1 or WP_045749487.1

35. Phosphatidylethanolamine transport via ABC system (n-C18:1, periplasm)
   ATP [cytosol] + H2O [cytosol] + Phosphatidylethanolamine (dioctadec-11-enoyl, n-C18:1) [cytosol] → ADP [cytosol] + H+ [cytosol] + Phosphate [cytosol] + Phosphatidylethanolamine (dioctadec-11-enoyl, n-C18:1) [periplasm]
   Genes: WP_045749140.1 or WP_045749487.1

36. Phosphatidylglycerol transport via ABC system (n-C12:0, periplasm)
   ATP [cytosol] + H2O [cytosol] + Phosphatidylglycerol (didodecanoyl, n-C12:0) [cytosol] → ADP [cytosol] + H+ [cytosol] + Phosphate [cytosol] + Phosphatidylglycerol (didodecanoyl, n-C12:0) [periplasm]
   Genes: WP_045749140.1

37. Phosphatidylglycerol transport via ABC system (n-C14:0, periplasm)
   ATP [cytosol] + H2O [cytosol] + Phosphatidylglycerol (ditetradecanoyl, n-C14:0) [cytosol] → ADP [cytosol] + H+ [cytosol] + Phosphate [cytosol] + Phosphatidylglycerol (ditetradecanoyl, n-C14:0) [periplasm]
   Genes: WP_045749140.1

38. Phosphatidylglycerol transport via ABC system (n-C18:0, periplasm)
   ATP [cytosol] + H2O [cytosol] + Phosphatidylglycerol (dioctadecanoyl, n-C18:0) [cytosol] → ADP [cytosol] + H+ [cytosol] + Phosphate [cytosol] + Phosphatidylglycerol (dioctadecanoyl, n-C18:0) [periplasm]
   Genes: WP_045749140.1

39. Phosphatidylglycerol transport via ABC system (n-C18:1, periplasm)
   ATP [cytosol] + H2O [cytosol] + Phosphatidylglycerol (dioctadec-11-enoyl, n-C18:1) [cytosol] → ADP [cytosol] + H+ [cytosol] + Phosphate [cytosol] + Phosphatidylglycerol (dioctadec-11-enoyl, n-C18:1) [periplasm]
   Genes: WP_045749140.1

40. Phosphatidylglycerophosphate transport via ABC system (n-C18:1, periplasm)
   ATP [cytosol] + H2O [cytosol] + Phosphatidylglycerophosphate (dioctadec-11-enoyl, n-C18:1) [cytosol] → ADP [cytosol] + H+ [cytosol] + Phosphate [cytosol] + Phosphatidylglycerophosphate (dioctadec-11-enoyl, n-C18:1) [periplasm]
   Genes: WP_045749140.1 or WP_045749487.1

41. Propanal transport via channel (periplasm)
   Propanal [cytosol] ⇌ Propanal [periplasm]

42. Salmochelin S4 transport via ABC system periplasm
   ATP [cytosol] + H2O [cytosol] + Salmochelin-S4 [cytosol] → ADP [cytosol] + H+ [cytosol] + Phosphate [cytosol] + Salmochelin-S4 [periplasm]
   Genes: WP_045749488.1

43. Glutathione export via ABC system (cytoplasm to periplasm)
   ATP [cytosol] + Reduced glutathione [cytosol] + H2O [cytosol] → ADP [cytosol] + H+ [cytosol] + Phosphate [cytosol] + Reduced glutathione [periplasm]
   Genes: WP_045750061.1

44. Reduced glutathione via ABC system (periplasm)
   ATP [cytosol] + H2O [cytosol] + Reduced glutathione [periplasm] → ADP [cytosol] + Reduced glutathione [cytosol] + H+ [cytosol] + Phosphate [cytosol]

Subsystem: Transport, Inner Membrane